MapMan bin: Cellular respiration > tricarboxylic acid cycle > succinate dehydrogenase complex > assembly
Species: Daucus carota
Database: MapMan bin assignment (PLAZA 5.0)
Identifier: 2.3.6.2
Parent bin: Cellular respiration > tricarboxylic acid cycle > succinate dehydrogenase complex
Child terms with annotated genes: Cellular respiration > tricarboxylic acid cycle > succinate dehydrogenase complex > assembly > flavinylation factor (SDHAF2) (1)

Cellular respiration > tricarboxylic acid cycle > succinate dehydrogenase complex > assembly > flavinylation factor (SDHAF2) (1):
- DCAR_025638
